guanosine ribonucleotides de novo biosynthesis

Organism: Eucalyptus grandis
Source: EgrandisCyc enzyme list, placed on PMN pathways by enzyme name (computationally predicted pathway/genome database)

Identifier: PWY-7221
Pathway class: Purine Riboucleotide De Novo Biosynthesis
Part of: superpathway of purine nucleotides de novo biosynthesis I; superpathway of guanosine nucleotides de novo biosynthesis I
Linked pathways: IMP -> Inosine-5'-phosphate Biosynthesis; GDP -> guanosine deoxyribonucleotides de novo biosynthesis I; GTP -> guanosine deoxyribonucleotides de novo biosynthesis II
Evidence in the reference record: experimental

Summary (from the reference record of this pathway):
The first purine nucleotide that is synthesized de novo is IMP. IMP is converted to XMP by the enzyme inosine 5'-monophosphate dehydrogenase, and the latter is converted to the first guanosine nucleotide, GMP, by the action of GMP synthetase, an enzyme that can use either glutamine or ammonia as substrate. GMP is phosphorylated to GDP and subsequently to GTP by the enzymes guanylate kinase and nucleoside diphosphate kinase, respectively. In bacterial systems genetic studies indicate that the majority of de novo purine biosynthetic genes are unlinked but may act as a single unit of regulation controlled by the `purR' repressor protein [PMID 2404765].

Steps:
1. IMP + H2O + NAD+ <=> XMP + NADH + H+ (EC 1.1.1.205; IMP-DEHYDROG-RXN)
   enzyme: inosine 5'-monophosphate dehydrogenase, encoded by Eucgr.L02511, Eucgr.E02909, Eucgr.I02089
2. XMP + H2O + L-glutamine + ATP => 2 H+ + L-glutamate + GMP + diphosphate + AMP (EC 6.3.5.2; GMP-SYN-GLUT-RXN)
   enzyme: xanthosine-5'-phosphate:L-glutamine amido-ligase (AMP-forming), encoded by Eucgr.E00626
3. ATP + GMP <=> ADP + GDP (EC 2.7.4.8; GUANYL-KIN-RXN)
   enzyme: guanylate kinase, encoded by Eucgr.A02380, Eucgr.B01158
4. ATP + GDP => ADP + GTP (EC 2.7.4.6; GDPKIN-RXN)
   no enzyme is linked to this step in the database

Genes (6): Eucgr.L02511, Eucgr.E02909, Eucgr.I02089, Eucgr.E00626, Eucgr.A02380, Eucgr.B01158
